Organism: Metabacillus indicus. Proteins placed by automatic annotation (unreviewed entries).

Sub-pathway: UDP-alpha-D-glucuronate from UDP-alpha-D-glucose
Step 1 of 1: UDP-glucose 6-dehydrogenase (EC 1.1.1.22). Genes: GS18_0213870 (A0A084GXV0), GS18_0214115 (A0A084GXZ1), GS18_0200490 (A0A084H1P6)
  UDP-alpha-D-glucose + 2 NAD(+) + H2O = UDP-alpha-D-glucuronate + 2 NADH + 3 H(+) [RHEA:23596]

Pathway: UDP-alpha-D-glucuronate biosynthesis (nucleotide-sugar biosynthesis) in Metabacillus indicus.
